Organism: Companilactobacillus kimchiensis. Proteins placed by automatic annotation (unreviewed entries).

Member: fructose-bisphosphatase (EC 3.1.3.11). Genes: fbp (IV57_GL002508, A0A0R2LBT1), fbp (IV57_GL000325, A0A0R2LGW6)
  beta-D-fructose 1,6-bisphosphate + H2O = beta-D-fructose 6-phosphate + phosphate [RHEA:11064]
Member: pyruvate, water dikinase (EC 2.7.9.2). Genes: IV57_GL000064 (A0A0R2LG13)
  pyruvate + ATP + H2O = phosphoenolpyruvate + AMP + phosphate + 2 H(+) [RHEA:11364]
Member: glucose-6-phosphate isomerase (EC 5.3.1.9). Genes: pgi (IV57_GL000613, A0A0R2LB19)
  alpha-D-glucose 6-phosphate = beta-D-fructose 6-phosphate [RHEA:11816]
Member: triose-phosphate isomerase (EC 5.3.1.1). Genes: tpiA (IV57_GL002491, A0A0R2LJ73)
  D-glyceraldehyde 3-phosphate = dihydroxyacetone phosphate [RHEA:18585]
Member: L-serine ammonia-lyase (EC 4.3.1.17). Genes: IV57_GL001977 (A0A0R2L8H2)
  L-serine = pyruvate + NH4(+) [RHEA:19169]

Pathway: gluconeogenesis (carbohydrate biosynthesis) in Companilactobacillus kimchiensis.
